# Predicted complex PIMREG-TDRD7
Organism: Homo sapiens
Complex Portal accession: CPX-11742

Components:
- TDRD7 (Tudor domain-containing protein 7, UniProt Q8NHU6)
- PIMREG (Protein PIMREG, UniProt Q9BSJ6)

hu.MAP: huMAP3_02998.1
Evidence: machine learning method evidence used in automatic assertion (ECO:0008004)